RNA processing > organelle machinery > RNA modification > C-to-U RNA editing > PPR-type RNA editing factor activities > RNA editing factor (MEF8-group)
Solanum tuberosum, MapMan bin assignment (PLAZA 5.0)

Identifier: 16.11.3.3.4.6
Parent bin: RNA processing > organelle machinery > RNA modification > C-to-U RNA editing > PPR-type RNA editing factor activities

Genes assigned to this bin (1):
- LOC102581114 (pentatricopeptide repeat-containing protein At4g32450, mitochondrial-like)
